MapMan bin: Photosynthesis > photophosphorylation > photosystem II > photosynthetic acclimation > regulatory phosphorylation > protein kinase (STN8)
Species: Quercus lobata
Database: MapMan bin assignment (PLAZA 5.0)
Identifier: 1.1.1.5.1.2
Parent bin: Photosynthesis > photophosphorylation > photosystem II > photosynthetic acclimation > regulatory phosphorylation

Genes assigned to this bin (1):
- STN8 (Protein kinase superfamily protein)
